# LOC105173639 targets

Organism: Sesamum indicum
Source: PlantRegMap
Method: promoter scan with the factor's binding motif, no further support

Genes with the motif in their promoter (390):
LOC105158787 LOC105175286 LOC105174529 LOC105167255 LOC105157073 LOC105175072 LOC105179637 LOC105159668 LOC105164388 LOC105164746 LOC105170734 LOC105168833 LOC105162889 LOC105172215 LOC105175066 LOC105158421 LOC105164349 LOC105173287 LOC105176158 LOC105169166 LOC105167877 LOC105177211 LOC105177317 LOC105174132 LOC105165083
LOC105157925 LOC105167543 LOC105175065 LOC105174947 LOC105161109 LOC105178892 LOC105173618 LOC105155647 LOC105157178 LOC105176008 LOC105171222 LOC105179711 LOC105170194 LOC105170252 LOC105171250 LOC105156996 LOC105161154 LOC105178975 LOC105157281 LOC105159015 LOC105165198 LOC105176905 LOC105157109 LOC105170899 LOC105161328
LOC105170469 LOC105160572 LOC105162748 LOC105175413 LOC105175989 LOC105173422 LOC105167459 LOC105164794 LOC105174790 LOC105172954 LOC105158361 LOC105176380 LOC105169705 LOC105172242 LOC105171211 LOC105163249 LOC105176766 LOC105160520 LOC105175232 LOC105164977 LOC105165283 LOC105174975 LOC105174770 LOC105162491 LOC105164331
LOC105169700 LOC105179181 LOC105163449 LOC105172581 LOC105155974 LOC105172440 LOC105178543 LOC105166319 LOC105163842 LOC105170419 LOC105172212 LOC105159689 LOC105160321 LOC105172566 LOC105155768 LOC105165054 LOC105165848 LOC105174030 LOC105178270 LOC105177620 LOC105156378 LOC105161385 LOC105161643 LOC105167899 LOC105163108
LOC105177841 LOC105171034 LOC105178150 LOC105177452 LOC105179541 LOC105166574 LOC105164944 LOC105179532 LOC105172506 LOC105164916 LOC105164018 LOC105174670 LOC105179869 LOC105172134 LOC105174950 LOC105159348 LOC105161929 LOC105179304 LOC105174506 LOC105158079 LOC105159660 LOC105167483 LOC105162963 LOC105155915 LOC105173919
LOC105157993 LOC105173412 LOC105166403 LOC105176823 LOC105174220 LOC105176744 LOC105162302 LOC105163278 LOC105176063 LOC105166643 LOC105174716 LOC105178327 LOC105156696 LOC105169073 LOC105171099 LOC105179676 LOC105164815 LOC105156664 LOC105167473 LOC105169302 LOC105166853 LOC105157985 LOC105171740 LOC105164076 LOC105164200
LOC105169146 LOC105159045 LOC105165290 LOC105162118 LOC105157870 LOC105157607 LOC105178937 LOC105161637 LOC105180082 LOC105177428 LOC105169567 LOC105156174 LOC105171390 LOC105172892 LOC105168365 LOC105164633 LOC105157517 LOC105166371 LOC105179340 LOC105168221 LOC105165506 LOC105157525 LOC105172299 LOC105159441 LOC105158805
LOC105161102 LOC105178136 LOC105175101 LOC105167331 LOC105162224 LOC105177005 LOC105156142 LOC105156282 LOC105171310 LOC105176487 LOC105172896 LOC105174536 LOC105179038 LOC105172955 LOC105173074 LOC105164844 LOC105166798 LOC105156524 LOC105174767 LOC105168037 LOC105160261 LOC105172511 LOC105160332 LOC105168871 LOC105158671
LOC105157624 LOC105163530 LOC105177315 LOC105158491 LOC105178472 LOC105166998 LOC105158803 LOC105179002 LOC105167417 LOC105165635 LOC105176624 LOC105161474 LOC105169082 LOC105172609 LOC105167989 LOC105158480 LOC105161720 LOC105178670 LOC105165933 LOC105161477 LOC105171135 LOC105160875 TRNAL-UAA LOC105164994 LOC105170049
LOC105177414 LOC105169311 LOC105168121 LOC105163733 LOC105170323 LOC105178179 LOC105162478 LOC105169395 LOC105178836 LOC105158431 LOC105180336 LOC105166839 LOC105164168 LOC105158420 LOC105175545 LOC105176283 LOC105165438 LOC105171213 LOC105166662 LOC105166377 LOC105158592 LOC105157996 LOC105179279 LOC105174160 LOC105166999
LOC105171774 TRNAP-AGG LOC105164356 LOC105179175 LOC105170497 LOC105178658 LOC105161996 LOC105167194 LOC105167568 LOC105158225 LOC105158207 LOC105155504 LOC105174098 LOC105171285 LOC105161267 LOC105172283 LOC105179871 LOC105175745 LOC105165261 LOC105163323 LOC105176640 LOC105161568 LOC105161153 LOC105167512 LOC105159001
LOC105179849 LOC105159688 LOC105160153 LOC105179024 LOC105155424 LOC105155996 LOC105161692 LOC105170696 LOC105166368 LOC105159310 LOC105170888 LOC105158118 LOC105168621 LOC105160164 LOC105177450 LOC105179227 LOC105159799 LOC105164800 LOC105170902 LOC105172359 LOC105161408 LOC105170782 LOC105173724 LOC105157922 LOC105162228
LOC105169977 LOC105179129 LOC105170862 LOC105157103 LOC105177248 LOC105171125 LOC105160984 LOC105178210 LOC105166068 LOC105158083 LOC105169055 LOC105169512 LOC105173910 LOC105175976 LOC105174122 LOC105179020 LOC105160103 LOC105160634 LOC105163938 LOC105170093 LOC105177647 LOC105158092 LOC105157673 LOC105171707 LOC105155187
LOC105162327 LOC105166780 LOC105169086 LOC105159999 LOC105156013 LOC105155436 LOC105164367 LOC105177096 LOC105160938 LOC105173191 LOC105164831 LOC105176362 LOC105170055 LOC105173726 LOC105161524 LOC105178886 LOC105174723 LOC105164083 LOC105162579 LOC105164037 LOC105174221 LOC105171339 LOC105179081 LOC105161438 LOC105172268
LOC105158532 LOC105175752 LOC105163456 LOC105163199 LOC105167585 LOC105171618 LOC105175720 LOC105175097 LOC105156359 LOC105156734 LOC105174584 LOC105163355 LOC105161631 LOC105173638 LOC105156538 LOC105157762 LOC105158319 LOC105163219 LOC105165961 LOC105169714 LOC105164830 LOC105163167 LOC105166808 LOC105160033 LOC105163170
LOC105158698 LOC105161625 LOC105174937 LOC105155959 LOC105160462 LOC105155997 LOC105168854 LOC105166814 LOC105177949 LOC105171558 LOC105173635 LOC105161706 LOC105170015 LOC105176873 LOC105176769

Product: telomere repeat-binding factor 4
